Taurine and hypotaurine metabolism - Bacillus anthracis H9401
KEGG pathway bax00430
Organism: Bacillus anthracis H9401 (Prokaryotes > Bacteria > Bacilli > Bacillus)
Derived from the reference map by orthology, which does not show that the pathway is active here.
Class: Metabolism > Metabolism of other amino acids

[Phosphate acetyltransferase-acetate kinase pathway, acetyl-CoA => acetate (module M00579, complete in this genome)]
1. Acetyl-CoA <=> Acetyl phosphate. Acetyl-CoA + Orthophosphate <=> CoA + Acetyl phosphate (R00230, EC 2.3.1.8). Catalysed by phosphate acetyltransferase: H9401_5378.
2. Acetyl phosphate <=> Acetate. ATP + Acetate <=> ADP + Acetyl phosphate (R00315, EC 2.7.2.1). Catalysed by acetate kinase: H9401_4664.

[Further reactions]
- L-Glutamate => 2-Oxoglutarate. L-Glutamate + NAD+ + H2O <=> 2-Oxoglutarate + Ammonia + NADH + H+ (R00243, EC 1.4.1.2). Catalysed by glutamate dehydrogenase: H9401_1421.
- Taurine => 5-L-Glutamyl-taurine. (5-L-Glutamyl)-peptide + Taurine <=> Peptide + 5-L-Glutamyl-taurine (R01687, EC 2.3.2.2). Catalysed by gamma-glutamyltranspeptidase / glutathione hydrolase: H9401_5748.
- Taurine + Pyruvate <=> Sulfoacetaldehyde + L-Alanine (R05652, EC 2.6.1.77). Catalysed by taurine-pyruvate aminotransferase: H9401_1542.
- L-Alanine <=> Pyruvate. L-Alanine + NAD+ + H2O <=> Pyruvate + Ammonia + NADH + H+ (R00396, EC 1.4.1.1). Catalysed by alanine dehydrogenase: H9401_0564, H9401_4649.

[Modules complete in this genome]
- Phosphate acetyltransferase-acetate kinase pathway, acetyl-CoA => acetate (M00579)
